L-homocysteine biosynthesis in Mycobacterium lepromatosis

Class: Amino-acid biosynthesis. Proteins placed by automatic annotation (unreviewed entries).

Sub-pathway: L-homocysteine from S-adenosyl-L-homocysteine
Step 1 of 1: adenosylhomocysteinase (EC 3.13.2.1). Genes: sahH (MLPM_0771, A0A0F4ERF6)
  S-adenosyl-L-homocysteine + H2O = L-homocysteine + adenosine [RHEA:21708]
